# Coenzyme metabolism > iron-sulfur cluster assembly machinery > plastidial SUF system > transfer phase

Organism: Triticum dicoccoides
Source: MapMan bin assignment (PLAZA 5.0)

Coenzyme metabolism > iron-sulfur cluster assembly machinery > plastidial SUF system > transfer phase > scaffold protein (SUF-A) (2):
- TRIDC4AG057570
- TRIDC7AG011390

Coenzyme metabolism > iron-sulfur cluster assembly machinery > plastidial SUF system > transfer phase > scaffold protein (NFU1/2/3) (8):
- LOC119290646 (nifU-like protein 1, chloroplastic)
- LOC119285483 (nifU-like protein 1, chloroplastic)
- TRIDC7BG052690
- TRIDC7AG059940
- LOC119308135 (nifU-like protein 1, chloroplastic)
- TRIDC5AG017580
- LOC119295275 (nifU-like protein 2, chloroplastic)
- TRIDC4AG034890

Coenzyme metabolism > iron-sulfur cluster assembly machinery > plastidial SUF system > transfer phase > scaffold protein (HCF101) (1):
- TRIDC3AG042520

Coenzyme metabolism > iron-sulfur cluster assembly machinery > plastidial SUF system > transfer phase > redox-dependent regulator (BolA4) (2):
- LOC119338283 (protein BOLA4, chloroplastic/mitochondrial)
- TRIDC7AG030080

Coenzyme metabolism > iron-sulfur cluster assembly machinery > plastidial SUF system > transfer phase > redox-dependent regulator (BolA2) (1):
- LOC119269705 (protein BOLA2-like)

Identifier: 7.11.1.2
Parent bin: Coenzyme metabolism > iron-sulfur cluster assembly machinery > plastidial SUF system
Child terms with annotated genes: Coenzyme metabolism > iron-sulfur cluster assembly machinery > plastidial SUF system > transfer phase > scaffold protein (SUF-A) (2); Coenzyme metabolism > iron-sulfur cluster assembly machinery > plastidial SUF system > transfer phase > scaffold protein (NFU1/2/3) (8); Coenzyme metabolism > iron-sulfur cluster assembly machinery > plastidial SUF system > transfer phase > scaffold protein (HCF101) (1); Coenzyme metabolism > iron-sulfur cluster assembly machinery > plastidial SUF system > transfer phase > redox-dependent regulator (BolA4) (2); Coenzyme metabolism > iron-sulfur cluster assembly machinery > plastidial SUF system > transfer phase > redox-dependent regulator (BolA2) (1)
